Linoleic acid metabolism - Labeo rohita (rohu)
KEGG pathway lroh00591
Organism: Labeo rohita (rohu) (Eukaryotes > Animals > Fishes > Cypriniformes)
Projected from a reference pathway through KEGG orthologs, so not all of it need apply to this organism.
Class: Metabolism > Lipid metabolism

[Reactions]
* Phosphatidylcholine => Linoleate. Phosphatidylcholine + H2O <=> 1-Acyl-sn-glycero-3-phosphocholine + Linoleate (R07064, EC 3.1.1.4). Catalysed by secretory phospholipase A2: pla2g10 (127163243), 127169286, 127169287, pla2g12a (127169676), 127169701, pla2g3 (127171521), pla2g12b (127175373), proca1 (127177762); phospholipase B1, membrane-associated: plb1 (127179284), si:dkey-177p2.18 (127183118); cytosolic phospholipase A2: 127157537, 127158235, 127158265, 127158631, 127158929, 127158936, 127158970, 127158974, 127160695, 127161098, 127165244, 127165245, 127165246, 127179630, pla2g4aa (127179819), pla2g4ab (127182996); calcium-independent phospholipase A2: pla2g6 (127153886); HRAS-like suppressor 3: 127176146.
* Linoleate => 9(10)-EpOME. Linoleate + Oxygen + NADPH + H+ <=> 9(10)-EpOME + NADP+ + H2O (R07055, EC 1.14.14.1). Catalysed by cytochrome P450 family 2 subfamily J: 127182754.
* Linoleate => 12(13)-EpOME. Linoleate + Oxygen + NADPH + H+ <=> 12(13)-EpOME + NADP+ + H2O (R07056, EC 1.14.14.1). Catalysed by cytochrome P450 family 2 subfamily J: 127182754.
